Predicted complex AHCY-C1orf50-GSTP1
Organism: Homo sapiens
Complex Portal accession: CPX-19283

Components:
1. GSTP1 (Glutathione S-transferase P, UniProt P09211)
2. AHCY (Adenosylhomocysteinase, UniProt P23526)
3. C1orf50 (Uncharacterized protein C1orf50, UniProt Q9BV19)

hu.MAP: huMAP3_14894.1
Evidence: machine learning method evidence used in automatic assertion (ECO:0008004)